Organism: Cellulomonas soli. Proteins placed by automatic annotation (unreviewed entries).

Other members. Genes: pafA (CSO01_33130, A0A512PH98), prcB (CSO01_33110, A0A512PHA7), pup (CSO01_33100, A0A512PHC2), prcA (CSO01_33120, A0A512PHC6)

Pathway: proteasomal Pup-dependent pathway (protein degradation) in Cellulomonas soli.
